Pathway: Phenylpropanoid biosynthesis - Daucus carota (carrot)
KEGG pathway dcr00940
Organism: Daucus carota (carrot) (Eukaryotes > Plants > Eudicots > Parsley family)
Derived from the reference map by orthology, which does not show that the pathway is active here.
Class: Metabolism > Biosynthesis of other secondary metabolites

Phenylpropanoids are a group of plant secondary metabolites derived from phenylalanine and having a wide variety of functions both as structural and signaling molecules. Phenylalanine is first converted to cinnamic acid by deamination. It is followed by hydroxylation and frequent methylation to generate coumaric acid and other acids with a phenylpropane (C6-C3) unit. Reduction of the CoA-activated carboxyl groups of these acids results in the corresponding aldehydes and alcohols. The alcohols are called monolignols, the starting compounds for biosynthesis of lignin.

Monolignol biosynthesis, phenylalanine/tyrosine => monolignol (module M00039, complete in this genome):
1. L-Phenylalanine => trans-Cinnamate. L-Phenylalanine <=> trans-Cinnamate + Ammonia (R00697, EC 4.3.1.24). Catalysed by phenylalanine ammonia-lyase: 108217754, 108223317, 108224761, 108227736.
2. trans-Cinnamate => 4-Coumarate. trans-Cinnamate + [Reduced NADPH---hemoprotein reductase] + Oxygen <=> 4-Coumarate + [Oxidized NADPH---hemoprotein reductase] + H2O (R02253, EC 1.14.14.91). Catalysed by trans-cinnamate 4-monooxygenase: 108197548, 108223289.
3. New starting compound: L-Tyrosine => 4-Coumarate. Reaction R00737. No gene is listed for this step.
4. 4-Coumarate => p-Coumaroyl-CoA. ATP + 4-Coumarate + CoA <=> AMP + Diphosphate + p-Coumaroyl-CoA (R01616, EC 6.2.1.12). Catalysed by 4-coumarate--CoA ligase: 108193188, 108193321, 108198861, 108204759, 108206420, 108223931, 108223993, 108227923.
5. p-Coumaroyl-CoA => 4-Hydroxycinnamyl aldehyde. 4-Hydroxycinnamyl aldehyde + CoA + NADP+ <=> p-Coumaroyl-CoA + NADPH + H+ (R01615, EC 1.2.1.44). Catalysed by cinnamoyl-CoA reductase: 108196096, 108211420, 108211933, 108212209, 108227809, 108228129.
6. 4-Hydroxycinnamyl aldehyde => 4-Coumaryl alcohol. 4-Hydroxycinnamyl aldehyde + NADPH + H+ <=> 4-Coumaryl alcohol + NADP+ (R07437, EC 1.1.1.195). Catalysed by cinnamyl-alcohol dehydrogenase: 108204950, 108215375, 108215594, 108218635, 108225755; cinnamyl-alcohol dehydrogenase: 108204470, 108206458, 108206543, 108206997, 108208425, 108209693.
7. From the product of step 4: p-Coumaroyl-CoA => 4-Coumaroylshikimate. p-Coumaroyl-CoA + Shikimate <=> CoA + 4-Coumaroylshikimate (R02416, EC 2.3.1.133). Catalysed by shikimate O-hydroxycinnamoyltransferase: 108193594, 108194611, 108196831, 108198118, 108207861, 108212606, 108213247, 108213352, 108213436, 108215123, 108220879, 108222183, 108223132, 108223171, 108193353, 108196494.
8. 4-Coumaroylshikimate => 5-O-Caffeoylshikimic acid. 4-Coumaroylshikimate + [Reduced NADPH---hemoprotein reductase] + Oxygen <=> 5-O-Caffeoylshikimic acid + [Oxidized NADPH---hemoprotein reductase] + H2O (R06582, EC 1.14.14.96). Catalysed by 5-O-(4-coumaroyl)-D-quinate 3'-monooxygenase: 108209804, 108227431.
9. 5-O-Caffeoylshikimic acid => Caffeoyl-CoA. 5-O-Caffeoylshikimic acid + CoA <=> Caffeoyl-CoA + Shikimate (R07433, EC 2.3.1.133). Catalysed by shikimate O-hydroxycinnamoyltransferase: 108193594, 108194611, 108196831, 108198118, 108207861, 108212606, 108213247, 108213352, 108213436, 108215123, 108220879, 108222183, 108223132, 108223171, 108193353, 108196494.
10. Caffeoyl-CoA => Feruloyl-CoA. S-Adenosyl-L-methionine + Caffeoyl-CoA <=> S-Adenosyl-L-homocysteine + Feruloyl-CoA (R01942, EC 2.1.1.104). Catalysed by caffeoyl-CoA O-methyltransferase: 108200606, 108201484, 108202076, 108207577, 108213052, 108213053, 108213057, 108220774.
11. Feruloyl-CoA => Coniferyl aldehyde. Coniferyl aldehyde + CoA + NADP+ <=> Feruloyl-CoA + NADPH + H+ (R02193, EC 1.2.1.44). Catalysed by cinnamoyl-CoA reductase: 108196096, 108211420, 108211933, 108212209, 108227809, 108228129.
12. Coniferyl aldehyde => Coniferyl alcohol. Coniferyl alcohol + NADP+ <=> Coniferyl aldehyde + NADPH + H+ (R02593, EC 1.1.1.195). Catalysed by cinnamyl-alcohol dehydrogenase: 108204950, 108215375, 108215594, 108218635, 108225755; cinnamyl-alcohol dehydrogenase: 108204470, 108206458, 108206543, 108206997, 108208425, 108209693.
13. From the product of step 11: Coniferyl aldehyde => 5-Hydroxyconiferaldehyde. Coniferyl aldehyde + NADPH + H+ + Oxygen <=> 5-Hydroxyconiferaldehyde + NADP+ + H2O (R06572, EC 1.14.13.-). Catalysed by ferulate-5-hydroxylase: 108224075, 108225223.
14. 5-Hydroxyconiferaldehyde => Sinapoyl aldehyde. 5-Hydroxyconiferaldehyde + S-Adenosyl-L-methionine <=> Sinapoyl aldehyde + S-Adenosyl-L-homocysteine (R06576, EC 2.1.1.68). Catalysed by caffeic acid 3-O-methyltransferase / acetylserotonin O-methyltransferase / flavone 3'-O-methyltransferase: 108210405, 108213212, 108213412, 108214102, 108214103, 108214345, 108215346, 108215347, 108215577, 108215829, 108221040, 108223084.
15. Sinapoyl aldehyde => Sinapyl alcohol. Sinapyl alcohol + NADP+ <=> Sinapoyl aldehyde + NADPH + H+ (R03918, EC 1.1.1.195). Catalysed by cinnamyl-alcohol dehydrogenase: 108204950, 108215375, 108215594, 108218635, 108225755; cinnamyl-alcohol dehydrogenase: 108204470, 108206458, 108206543, 108206997, 108208425, 108209693.

Further reactions:
trans-Cinnamate => Cinnamoyl-CoA. ATP + trans-Cinnamate + CoA <=> AMP + Diphosphate + Cinnamoyl-CoA (R02255, EC 6.2.1.12). Catalysed by 4-coumarate--CoA ligase: 108193188, 108193321, 108198861, 108204759, 108206420, 108223931, 108223993, 108227923.
Cinnamoyl-CoA => Cinnamaldehyde. Cinnamaldehyde + CoA + NADP+ <=> Cinnamoyl-CoA + NADPH + H+ (R02506, EC 1.2.1.44). Catalysed by cinnamoyl-CoA reductase: 108196096, 108211420, 108211933, 108212209, 108227809, 108228129.
Cinnamoyl-CoA => p-Coumaroyl-CoA. Cinnamoyl-CoA + [Reduced NADPH---hemoprotein reductase] + Oxygen <=> p-Coumaroyl-CoA + [Oxidized NADPH---hemoprotein reductase] + H2O (R08815, EC 1.14.14.91). Catalysed by trans-cinnamate 4-monooxygenase: 108197548, 108223289.
p-Coumaroyl-CoA => p-Coumaroyl quinic acid. p-Coumaroyl-CoA + Quinate <=> CoA + p-Coumaroyl quinic acid (R07432, EC 2.3.1.133). Catalysed by shikimate O-hydroxycinnamoyltransferase: 108193594, 108194611, 108196831, 108198118, 108207861, 108212606, 108213247, 108213352, 108213436, 108215123, 108220879, 108222183, 108223132, 108223171, 108193353, 108196494.
p-Coumaroyl quinic acid => Chlorogenate. p-Coumaroyl quinic acid + [Reduced NADPH---hemoprotein reductase] + Oxygen <=> Chlorogenate + [Oxidized NADPH---hemoprotein reductase] + H2O (R04342, EC 1.14.14.96). Catalysed by 5-O-(4-coumaroyl)-D-quinate 3'-monooxygenase: 108209804, 108227431.
Chlorogenate => Caffeoyl-CoA. Caffeoyl-CoA + Quinate <=> CoA + Chlorogenate (R01945, EC 2.3.1.133). Catalysed by shikimate O-hydroxycinnamoyltransferase: 108193594, 108194611, 108196831, 108198118, 108207861, 108212606, 108213247, 108213352, 108213436, 108215123, 108220879, 108222183, 108223132, 108223171, 108193353, 108196494.
Caffeoyl-CoA => Caffeic aldehyde. Caffeic aldehyde + CoA + NADP+ <=> Caffeoyl-CoA + NADPH + H+ (R01941, EC 1.2.1.44). Catalysed by cinnamoyl-CoA reductase: 108196096, 108211420, 108211933, 108212209, 108227809, 108228129.
Caffeic aldehyde => Caffeyl alcohol. Caffeic aldehyde + NADPH + H+ <=> Caffeyl alcohol + NADP+ (R06571, EC 1.1.1.195). Catalysed by cinnamyl-alcohol dehydrogenase: 108204950, 108215375, 108215594, 108218635, 108225755.
Caffeyl alcohol => Coniferyl alcohol. Caffeyl alcohol + S-Adenosyl-L-methionine <=> Coniferyl alcohol + S-Adenosyl-L-homocysteine (R06575, EC 2.1.1.68). Catalysed by caffeic acid 3-O-methyltransferase / acetylserotonin O-methyltransferase / flavone 3'-O-methyltransferase: 108210405, 108213212, 108213412, 108214102, 108214103, 108214345, 108215346, 108215347, 108215577, 108215829, 108221040, 108223084.
Coniferyl alcohol <=> Guaiacyl lignin (R02596, EC 1.11.1.7). Catalysed by peroxidase: 108192430, 108193570, 108193620, 108193638, 108193863, 108193896, 108194028, 108194124, 108194133, 108194230, 108194458, 108194632, 108194882, 108194950, 108195250, 108195593, 108196467, 108197838, 108197896, 108198613, 108198791, 108199073, 108200201, 108200483, 108200959, 108200997, 108200998, 108201586, 108201594, 108201603, 108202200, 108204546, 108204913, 108205274, 108206954, 108207695, 108208381, 108210848, 108211599, 108213263, 108213393, 108213631, 108213754, 108214104, 108214542, 108214543, 108214674, 108215542, 108215543, 108215712, 108215940, 108216020, 108216255, 108216403, 108216743, 108216875, 108216901, 108217574, 108217770, 108217771, 108219003, 108220060, 108220118, 108220364, 108220388, 108220719, 108220765, 108220972, 108221035, 108221524, 108221599, 108221610, 108221933, 108222048, 108222261, 108222339, 108222769, 108224440, 108224555, 108225244, 108226100, 108226132, 108226140, 108226370, 108226598, 108226760, 108226763, 108226914, 108226942, 108227116, 108227768, 108227825, 108228004; peroxiredoxin 6: 108195583.
Coniferyl alcohol => 5-Hydroxyconiferyl alcohol. Coniferyl alcohol + NADPH + H+ + Oxygen <=> 5-Hydroxyconiferyl alcohol + NADP+ + H2O (R06573, EC 1.14.13.-). Catalysed by ferulate-5-hydroxylase: 108224075, 108225223.
5-Hydroxyconiferyl alcohol => Sinapyl alcohol. 5-Hydroxyconiferyl alcohol + S-Adenosyl-L-methionine <=> Sinapyl alcohol + S-Adenosyl-L-homocysteine (R06577, EC 2.1.1.68). Catalysed by caffeic acid 3-O-methyltransferase / acetylserotonin O-methyltransferase / flavone 3'-O-methyltransferase: 108210405, 108213212, 108213412, 108214102, 108214103, 108214345, 108215346, 108215347, 108215577, 108215829, 108221040, 108223084.
Sinapyl alcohol <=> Syringyl lignin (R03919, EC 1.11.1.7). Catalysed by peroxidase: 108192430, 108193570, 108193620, 108193638, 108193863, 108193896, 108194028, 108194124, 108194133, 108194230, 108194458, 108194632, 108194882, 108194950, 108195250, 108195593, 108196467, 108197838, 108197896, 108198613, 108198791, 108199073, 108200201, 108200483, 108200959, 108200997, 108200998, 108201586, 108201594, 108201603, 108202200, 108204546, 108204913, 108205274, 108206954, 108207695, 108208381, 108210848, 108211599, 108213263, 108213393, 108213631, 108213754, 108214104, 108214542, 108214543, 108214674, 108215542, 108215543, 108215712, 108215940, 108216020, 108216255, 108216403, 108216743, 108216875, 108216901, 108217574, 108217770, 108217771, 108219003, 108220060, 108220118, 108220364, 108220388, 108220719, 108220765, 108220972, 108221035, 108221524, 108221599, 108221610, 108221933, 108222048, 108222261, 108222339, 108222769, 108224440, 108224555, 108225244, 108226100, 108226132, 108226140, 108226370, 108226598, 108226760, 108226763, 108226914, 108226942, 108227116, 108227768, 108227825, 108228004; peroxiredoxin 6: 108195583.
5-Hydroxyconiferyl alcohol <=> 5-Hydroxy-guaiacyl lignin (R07443, EC 1.11.1.7). Catalysed by peroxidase: 108192430, 108193570, 108193620, 108193638, 108193863, 108193896, 108194028, 108194124, 108194133, 108194230, 108194458, 108194632, 108194882, 108194950, 108195250, 108195593, 108196467, 108197838, 108197896, 108198613, 108198791, 108199073, 108200201, 108200483, 108200959, 108200997, 108200998, 108201586, 108201594, 108201603, 108202200, 108204546, 108204913, 108205274, 108206954, 108207695, 108208381, 108210848, 108211599, 108213263, 108213393, 108213631, 108213754, 108214104, 108214542, 108214543, 108214674, 108215542, 108215543, 108215712, 108215940, 108216020, 108216255, 108216403, 108216743, 108216875, 108216901, 108217574, 108217770, 108217771, 108219003, 108220060, 108220118, 108220364, 108220388, 108220719, 108220765, 108220972, 108221035, 108221524, 108221599, 108221610, 108221933, 108222048, 108222261, 108222339, 108222769, 108224440, 108224555, 108225244, 108226100, 108226132, 108226140, 108226370, 108226598, 108226760, 108226763, 108226914, 108226942, 108227116, 108227768, 108227825, 108228004; peroxiredoxin 6: 108195583.
Caffeic aldehyde => Coniferyl aldehyde. Caffeic aldehyde + S-Adenosyl-L-methionine <=> Coniferyl aldehyde + S-Adenosyl-L-homocysteine (R06574, EC 2.1.1.68). Catalysed by caffeic acid 3-O-methyltransferase / acetylserotonin O-methyltransferase / flavone 3'-O-methyltransferase: 108210405, 108213212, 108213412, 108214102, 108214103, 108214345, 108215346, 108215347, 108215577, 108215829, 108221040, 108223084.
Coniferyl aldehyde => Ferulate. Coniferyl aldehyde + H2O + NAD+ <=> Ferulate + NADH + H+ (R05700, EC 1.2.1.68). Catalysed by coniferyl-aldehyde dehydrogenase: 108205596, 108215217, 108215465.
Ferulate => Feruloyl-CoA. ATP + Ferulate + CoA <=> AMP + Diphosphate + Feruloyl-CoA (R02194, EC 6.2.1.12). Catalysed by 4-coumarate--CoA ligase: 108193188, 108193321, 108198861, 108204759, 108206420, 108223931, 108223993, 108227923.
5-Hydroxyferuloyl-CoA => 5-Hydroxyconiferaldehyde. 5-Hydroxyferuloyl-CoA + NADPH + H+ <=> 5-Hydroxyconiferaldehyde + CoA + NADP+ (R06569, EC 1.2.1.44). Catalysed by cinnamoyl-CoA reductase: 108196096, 108211420, 108211933, 108212209, 108227809, 108228129.
5-Hydroxyconiferaldehyde => 5-Hydroxyconiferyl alcohol. 5-Hydroxyconiferaldehyde + NADPH + H+ <=> 5-Hydroxyconiferyl alcohol + NADP+ (R06570, EC 1.1.1.195). Catalysed by cinnamyl-alcohol dehydrogenase: 108204950, 108215375, 108215594, 108218635, 108225755; cinnamyl-alcohol dehydrogenase: 108204470, 108206458, 108206543, 108206997, 108208425, 108209693.
5-Hydroxyferuloyl-CoA => Sinapoyl-CoA. 5-Hydroxyferuloyl-CoA + S-Adenosyl-L-methionine <=> Sinapoyl-CoA + S-Adenosyl-L-homocysteine (R06578, EC 2.1.1.104). Catalysed by caffeoyl-CoA O-methyltransferase: 108200606, 108201484, 108202076, 108207577, 108213052, 108213053, 108213057, 108220774.
Sinapoyl-CoA => Sinapoyl aldehyde. Sinapoyl aldehyde + CoA + NADP+ <=> Sinapoyl-CoA + NADPH + H+ (R02220, EC 1.2.1.44). Catalysed by cinnamoyl-CoA reductase: 108196096, 108211420, 108211933, 108212209, 108227809, 108228129.
Sinapoyl aldehyde => Sinapate. Sinapoyl aldehyde + NAD+ + H2O <=> Sinapate + NADH + H+ (R07441, EC 1.2.1.68). Catalysed by coniferyl-aldehyde dehydrogenase: 108205596, 108215217, 108215465.
Sinapate => Sinapoyl-CoA. ATP + Sinapate + CoA <=> AMP + Diphosphate + Sinapoyl-CoA (R02221, EC 6.2.1.12). Catalysed by 4-coumarate--CoA ligase: 108193188, 108193321, 108198861, 108204759, 108206420, 108223931, 108223993, 108227923.
Sinapoyl aldehyde => Sinapate. Sinapoyl aldehyde + NADP+ + H2O <=> Sinapate + NADPH + H+ (R07442, EC 1.2.1.68). Catalysed by coniferyl-aldehyde dehydrogenase: 108205596, 108215217, 108215465.
Ferulate => 5-Hydroxyferulic acid. Ferulate + NADPH + H+ + Oxygen <=> 5-Hydroxyferulic acid + NADP+ + H2O (R07440, EC 1.14.13.-). Catalysed by ferulate-5-hydroxylase: 108224075, 108225223.
5-Hydroxyferulic acid => Sinapate. S-Adenosyl-L-methionine + 5-Hydroxyferulic acid <=> S-Adenosyl-L-homocysteine + Sinapate (R02379, EC 2.1.1.68). Catalysed by caffeic acid 3-O-methyltransferase / acetylserotonin O-methyltransferase / flavone 3'-O-methyltransferase: 108210405, 108213212, 108213412, 108214102, 108214103, 108214345, 108215346, 108215347, 108215577, 108215829, 108221040, 108223084.
5-Hydroxyferulic acid => 5-Hydroxyferuloyl-CoA. 5-Hydroxyferulic acid + CoA + ATP <=> 5-Hydroxyferuloyl-CoA + AMP + Diphosphate (R06583, EC 6.2.1.12). Catalysed by 4-coumarate--CoA ligase: 108193188, 108193321, 108198861, 108204759, 108206420, 108223931, 108223993, 108227923.
Coniferyl aldehyde => Ferulate. Coniferyl aldehyde + H2O + NADP+ <=> Ferulate + NADPH + H+ (R05701, EC 1.2.1.68). Catalysed by coniferyl-aldehyde dehydrogenase: 108205596, 108215217, 108215465.
Caffeate => Caffeoyl-CoA. ATP + Caffeate + CoA <=> AMP + Diphosphate + Caffeoyl-CoA (R01943, EC 6.2.1.12). Catalysed by 4-coumarate--CoA ligase: 108193188, 108193321, 108198861, 108204759, 108206420, 108223931, 108223993, 108227923.
Caffeate => Ferulate. S-Adenosyl-L-methionine + Caffeate <=> S-Adenosyl-L-homocysteine + Ferulate (R03366, EC 2.1.1.68). Catalysed by caffeic acid 3-O-methyltransferase / acetylserotonin O-methyltransferase / flavone 3'-O-methyltransferase: 108210405, 108213212, 108213412, 108214102, 108214103, 108214345, 108215346, 108215347, 108215577, 108215829, 108221040, 108223084.
4-Coumaryl alcohol <=> p-Hydroxyphenyl lignin (R04007, EC 1.11.1.7). Catalysed by peroxidase: 108192430, 108193570, 108193620, 108193638, 108193863, 108193896, 108194028, 108194124, 108194133, 108194230, 108194458, 108194632, 108194882, 108194950, 108195250, 108195593, 108196467, 108197838, 108197896, 108198613, 108198791, 108199073, 108200201, 108200483, 108200959, 108200997, 108200998, 108201586, 108201594, 108201603, 108202200, 108204546, 108204913, 108205274, 108206954, 108207695, 108208381, 108210848, 108211599, 108213263, 108213393, 108213631, 108213754, 108214104, 108214542, 108214543, 108214674, 108215542, 108215543, 108215712, 108215940, 108216020, 108216255, 108216403, 108216743, 108216875, 108216901, 108217574, 108217770, 108217771, 108219003, 108220060, 108220118, 108220364, 108220388, 108220719, 108220765, 108220972, 108221035, 108221524, 108221599, 108221610, 108221933, 108222048, 108222261, 108222339, 108222769, 108224440, 108224555, 108225244, 108226100, 108226132, 108226140, 108226370, 108226598, 108226760, 108226763, 108226914, 108226942, 108227116, 108227768, 108227825, 108228004; peroxiredoxin 6: 108195583.
5-O-Caffeoylshikimic acid => Caffeate. 5-O-Caffeoylshikimic acid + H2O <=> Caffeate + Shikimate (R10701, EC 3.1.1.-). Catalysed by caffeoylshikimate esterase: 108193407, 108194156, 108196356, 108197349, 108220261, 108223607, 108224003, 108227433.

Compounds on the reference map, across all species:
L-Phenylalanine; L-Tyrosine; p-Coumaroyl-CoA; Spermidine; Caffeoyl-CoA; Feruloyl-CoA; Sinapoyl-CoA; trans-Cinnamate; Sinapate; Cinnamoyl-CoA; Coniferyl alcohol; Coniferin; 4-Coumarate; Chlorogenate; Cinnamaldehyde; Sinapine; 1-O-Sinapoyl-beta-D-glucose; Caffeate; Ferulate; Syringin; Sinapyl alcohol; 4-Coumaryl alcohol; Coniferyl aldehyde; Sinapoyl malate; 4-Coumaroylshikimate; 3-(2-Carboxyethenyl)-cis,cis-muconate; 4-Hydroxycinnamyl aldehyde; Sinapoyl aldehyde; 5-Hydroxyferulic acid; 4-Hydroxystyrene; 4-Hydroxycinnamyl alcohol 4-D-glucoside; 4-Vinylcatechol; Anethole; 5-O-Caffeoylshikimic acid; Estragole; Eugenol; Methyleugenol; Isoeugenol; Methylisoeugenol; Caffeic aldehyde; 5-Hydroxyferuloyl-CoA; 5-Hydroxyconiferaldehyde; 5-Hydroxyconiferyl alcohol; Caffeyl alcohol; p-Coumaroyl quinic acid; p-Hydroxyphenyl lignin; Guaiacyl lignin; Syringyl lignin; 5-Hydroxy-guaiacyl lignin; Chavicol; N1,N5,N10-Tricoumaroyl spermidine; N1,N5,N10-Tricaffeoyl spermidine; N1,N5,N10-Triferuloyl spermidine; N1,N5,N10-Tri(hydroxyferuloyl) spermidine; N1,N5-Di(hydroxyferuloyl)-N10-sinapoyl spermidine; Coniferyl acetate; Isochavicol; Coumaryl acetate

Modules complete in this genome:
Flavanone biosynthesis, phenylalanine => naringenin (M00137)
Monolignol biosynthesis, phenylalanine/tyrosine => monolignol (M00039)

Related pathways:
Ubiquinone and other terpenoid-quinone biosynthesis; Phenylalanine, tyrosine and tryptophan biosynthesis; Flavonoid biosynthesis; Stilbenoid, diarylheptanoid and gingerol biosynthesis
